A KEGG organism pathway
Organism: Serratia ficaria (Prokaryotes > Bacteria > Enterobacteria > Serratia)
Derived from the reference map by orthology, which does not show that the pathway is active here.

Reaction sequence 1:
1. Chorismate <=> Isochorismate (R01717, EC 5.4.4.2). Catalysed by isochorismate synthase: entC_1 (SAMEA4384070_0305), entC_2 (SAMEA4384070_3254).
2. Isochorismate => 2-Succinyl-5-enolpyruvyl-6-hydroxy-3-cyclohexene-1-carboxylate. Isochorismate + 2-Oxoglutarate <=> 2-Succinyl-5-enolpyruvyl-6-hydroxy-3-cyclohexene-1-carboxylate + CO2 (R08165, EC 2.2.1.9). Catalysed by 2-succinyl-5-enolpyruvyl-6-hydroxy-3-cyclohexene-1-carboxylate synthase: menD (SAMEA4384070_3399).
3. 2-Succinyl-5-enolpyruvyl-6-hydroxy-3-cyclohexene-1-carboxylate => (1R,6R)-6-Hydroxy-2-succinylcyclohexa-2,4-diene-1-carboxylate. 2-Succinyl-5-enolpyruvyl-6-hydroxy-3-cyclohexene-1-carboxylate <=> (1R,6R)-6-Hydroxy-2-succinylcyclohexa-2,4-diene-1-carboxylate + Pyruvate (R08166, EC 4.2.99.20). Catalysed by 2-succinyl-6-hydroxy-2,4-cyclohexadiene-1-carboxylate synthase: menH (SAMEA4384070_3398).
4. (1R,6R)-6-Hydroxy-2-succinylcyclohexa-2,4-diene-1-carboxylate => 2-Succinylbenzoate. 2-Succinylbenzoate + H2O <=> (1R,6R)-6-Hydroxy-2-succinylcyclohexa-2,4-diene-1-carboxylate (R04031, EC 4.2.1.113). Catalysed by o-succinylbenzoate synthase: menC (SAMEA4384070_3396).
5. 2-Succinylbenzoate => 2-Succinylbenzoyl-CoA. ATP + 2-Succinylbenzoate + CoA <=> AMP + Diphosphate + 2-Succinylbenzoyl-CoA (R04030, EC 6.2.1.26). Catalysed by o-succinylbenzoate---CoA ligase: menE (SAMEA4384070_3395).
6. 2-Succinylbenzoyl-CoA <=> 1,4-Dihydroxy-2-naphthoyl-CoA. 2-Succinylbenzoyl-CoA <=> 1,4-Dihydroxy-2-naphthoyl-CoA + H2O (R07263, EC 4.1.3.36). Catalysed by naphthoate synthase: menB (SAMEA4384070_3397).
7. 1,4-Dihydroxy-2-naphthoyl-CoA => 1,4-Dihydroxy-2-naphthoate. 1,4-Dihydroxy-2-naphthoyl-CoA + H2O <=> 1,4-Dihydroxy-2-naphthoate + CoA (R07262, EC 3.1.2.28). Catalysed by 1,4-dihydroxy-2-naphthoyl-CoA hydrolase: ydiI (SAMEA4384070_2236).
8. 1,4-Dihydroxy-2-naphthoate + all-trans-Polyprenyl diphosphate => Demethylmenaquinol. all-trans-Polyprenyl diphosphate + 1,4-Dihydroxy-2-naphthoate <=> Demethylmenaquinol + Diphosphate + CO2 (R10757, EC 2.5.1.74). Catalysed by 1,4-dihydroxy-2-naphthoate polyprenyltransferase: menA (SAMEA4384070_4728).
9. Demethylmenaquinol => Menaquinol. Demethylmenaquinol + S-Adenosyl-L-methionine <=> Menaquinol + S-Adenosyl-L-homocysteine (R09736, EC 2.1.1.163). Catalysed by demethylmenaquinone methyltransferase / 2-methoxy-6-polyprenyl-1,4-benzoquinol methylase: ubiE (SAMEA4384070_0222).

Reaction sequence 2 (genes listed for only part of it):
1. Chorismate <=> 4-Hydroxybenzoate. 4-Hydroxybenzoate + Pyruvate <=> Chorismate (R01302, EC 4.1.3.40). Catalysed by chorismate lyase: ubiC (SAMEA4384070_4432).
2. 4-Hydroxybenzoate + all-trans-Polyprenyl diphosphate => 4-Hydroxy-3-polyprenylbenzoate. Reaction R05000. No gene is listed for this step.
3. 4-Hydroxy-3-polyprenylbenzoate => 2-Polyprenylphenol. 2-Polyprenylphenol + CO2 <=> 4-Hydroxy-3-polyprenylbenzoate (R04985, EC 4.1.1.98). Catalysed by 4-hydroxy-3-polyprenylbenzoate decarboxylase: ubiD_1 (SAMEA4384070_0232); flavin prenyltransferase: pad1 (SAMEA4384070_3452).
4. 2-Polyprenylphenol => 2-Polyprenyl-6-hydroxyphenol. 2-Polyprenylphenol + NADPH + H+ + Oxygen <=> 2-Polyprenyl-6-hydroxyphenol + NADP+ + H2O (R08768, EC 1.14.13.240). Catalysed by 2-polyprenylphenol 6-hydroxylase: ubiF_3 (SAMEA4384070_4044).
5. 2-Polyprenyl-6-hydroxyphenol => 2-Polyprenyl-6-methoxyphenol. 2-Polyprenyl-6-hydroxyphenol + S-Adenosyl-L-methionine <=> 2-Polyprenyl-6-methoxyphenol + S-Adenosyl-L-homocysteine (R08769, EC 2.1.1.222). Catalysed by 2-polyprenyl-6-hydroxyphenyl methylase / 3-demethylubiquinone-9 3-methyltransferase: ubiG (SAMEA4384070_3386).
6. 2-Polyprenyl-6-methoxyphenol => 2-Methoxy-6-all-trans-polyprenyl-1,4-benzoquinol. 2-Polyprenyl-6-methoxyphenol + Oxygen <=> 2-Methoxy-6-all-trans-polyprenyl-1,4-benzoquinol + H2O (R12658, EC 1.14.13.-). Catalysed by 2-octaprenyl-6-methoxyphenol hydroxylase: ubiH (SAMEA4384070_4045).
7. 2-Methoxy-6-all-trans-polyprenyl-1,4-benzoquinol => 5-Methoxy-2-methyl-3-(all-trans-polyprenyl)benzene-1,4-diol. S-Adenosyl-L-methionine + 2-Methoxy-6-all-trans-polyprenyl-1,4-benzoquinol <=> S-Adenosyl-L-homocysteine + 5-Methoxy-2-methyl-3-(all-trans-polyprenyl)benzene-1,4-diol (R09737, EC 2.1.1.201). Catalysed by demethylmenaquinone methyltransferase / 2-methoxy-6-polyprenyl-1,4-benzoquinol methylase: ubiE.
8. 5-Methoxy-2-methyl-3-(all-trans-polyprenyl)benzene-1,4-diol => 3-Demethylubiquinol. 5-Methoxy-2-methyl-3-(all-trans-polyprenyl)benzene-1,4-diol + Reduced acceptor + Oxygen <=> 3-Demethylubiquinol + Acceptor + H2O (R12067, EC 1.14.99.60). Catalysed by 3-demethoxyubiquinol 3-hydroxylase: ubiF_1 (SAMEA4384070_1270).
9. 3-Demethylubiquinol => Ubiquinol. S-Adenosyl-L-methionine + 3-Demethylubiquinol <=> S-Adenosyl-L-homocysteine + Ubiquinol (R12657, EC 2.1.1.64). Catalysed by 2-polyprenyl-6-hydroxyphenyl methylase / 3-demethylubiquinone-9 3-methyltransferase: ubiG.

Further reactions:
- Phylloquinone => Phylloquinol. Phylloquinone + NADH + H+ <=> Phylloquinol + NAD+ (R03816, EC 1.6.5.2). Catalysed by NAD(P)H dehydrogenase (quinone): ywrO_2 (SAMEA4384070_1020), kefF_2 (SAMEA4384070_2515); NAD(P)H dehydrogenase (quinone): wrbA_1 (SAMEA4384070_1227), wrbA_2 (SAMEA4384070_1840).
- Links 2-Polyprenyl-3-methyl-6-methoxy-1,4-benzoquinone and 2-Polyprenyl-3-methyl-5-hydroxy-6-methoxy-1,4-benzoquinone. 2-Polyprenyl-3-methyl-6-methoxy-1,4-benzoquinone + Reduced acceptor + Oxygen <=> 2-Polyprenyl-3-methyl-5-hydroxy-6-methoxy-1,4-benzoquinone + Acceptor + H2O (R08775, EC 1.14.13.-). Catalysed by 3-demethoxyubiquinol 3-hydroxylase: ubiF_1.
- Menaquinone => Menaquinol. Menaquinone + H+ + NADH <=> Menaquinol + NAD+ (R02964, EC 1.6.5.2). Catalysed by NAD(P)H dehydrogenase (quinone): ywrO_2, kefF_2; NAD(P)H dehydrogenase (quinone): wrbA_1, wrbA_2.
- 2-Polyprenyl-6-methoxyphenol + Oxygen <=> 2-Polyprenyl-6-methoxy-1,4-benzoquinone + H2O (R08773, EC 1.14.13.-). Catalysed by 2-octaprenyl-6-methoxyphenol hydroxylase: ubiH.
- 2-Polyprenyl-6-methoxy-1,4-benzoquinone + S-Adenosyl-L-methionine <=> 2-Polyprenyl-3-methyl-6-methoxy-1,4-benzoquinone + S-Adenosyl-L-homocysteine (R08774). Catalysed by demethylmenaquinone methyltransferase / 2-methoxy-6-polyprenyl-1,4-benzoquinol methylase: ubiE.

The pathway described above: Ubiquinone and other terpenoid-quinone biosynthesis - Serratia ficaria
KEGG pathway sfj00130
Class: Metabolism > Metabolism of cofactors and vitamins
